# Glyma.07G110000 targets

Organism: Glycine max
Source: PlantRegMap
Method: promoter scan with the factor's binding motif, no further support

Genes with the motif in their promoter (1122):
Glyma.08G004600, Glyma.13G127400, Glyma.01G025600, Glyma.14G067700, Glyma.15G057800, Glyma.15G018500, Glyma.03G006000, Glyma.10G234700, Glyma.05G199300, Glyma.12G117100, Glyma.12G038300, Glyma.02G189300, Glyma.04G099100, Glyma.18G210200, Glyma.19G247300, Glyma.09G141400, Glyma.13G253000, Glyma.07G255300, Glyma.11G010000, Glyma.02G062700, Glyma.12G162900, Glyma.13G073900, Glyma.17G230800, Glyma.08G145600, Glyma.13G120000,
Glyma.19G127700, Glyma.08G308300, Glyma.20G014100, Glyma.12G063700, Glyma.06G279300, Glyma.08G043000, Glyma.07G268300, Glyma.02G153600, Glyma.13G010400, Glyma.09G072600, Glyma.17G051700, Glyma.13G041800, Glyma.18G190500, Glyma.19G032900, Glyma.08G219700, Glyma.01G178600, Glyma.06G262400, Glyma.09G139300, Glyma.12G025200, Glyma.07G083600, Glyma.05G231900, Glyma.03G237100, Glyma.U041600, Glyma.01G175100, Glyma.14G009400,
Glyma.11G108300, Glyma.08G228100, Glyma.05G187800, Glyma.13G088700, Glyma.05G174100, Glyma.18G180200, Glyma.U033100, Glyma.04G052400, Glyma.06G040500, Glyma.20G218300, Glyma.11G061000, Glyma.13G232900, Glyma.15G275200, Glyma.01G098300, Glyma.18G181000, Glyma.03G008600, Glyma.17G188700, Glyma.08G107100, Glyma.16G044300, Glyma.04G198800, Glyma.08G249100, Glyma.16G090200, Glyma.05G159300, Glyma.16G211700, Glyma.10G132700,
Glyma.09G155300, Glyma.14G142300, Glyma.13G022500, Glyma.01G197100, Glyma.10G218300, Glyma.06G207900, Glyma.19G076400, Glyma.17G254900, Glyma.U036000, Glyma.13G249400, Glyma.17G169800, Glyma.09G012600, Glyma.20G237100, Glyma.07G072800, Glyma.03G025400, Glyma.13G012400, Glyma.03G216800, Glyma.08G271300, Glyma.07G237000, Glyma.14G175000, Glyma.05G146500, Glyma.04G095700, Glyma.04G057700, Glyma.12G037100, Glyma.15G054300,
Glyma.01G244700, Glyma.17G038000, Glyma.13G148600, Glyma.14G025300, Glyma.12G160200, Glyma.16G140000, Glyma.06G267400, Glyma.07G206900, Glyma.09G268000, Glyma.10G145800, Glyma.12G044600, Glyma.09G245200, Glyma.07G117100, Glyma.02G103400, Glyma.10G089100, Glyma.10G167200, Glyma.12G235500, Glyma.12G226800, Glyma.04G080100, Glyma.18G114700, Glyma.16G102300, Glyma.01G077900, Glyma.14G127700, Glyma.04G093100, Glyma.17G059100,
Glyma.11G152400, Glyma.09G186800, Glyma.18G283400, Glyma.08G269700, Glyma.05G079500, Glyma.03G062300, Glyma.10G020300, Glyma.18G105200, Glyma.12G182000, Glyma.18G180800, Glyma.16G164000, Glyma.20G159500, Glyma.13G134600, Glyma.15G272800, Glyma.20G154500, Glyma.19G103700, Glyma.19G181600, Glyma.20G048000, Glyma.04G079100, Glyma.08G019700, Glyma.01G018400, Glyma.04G140400, Glyma.16G213800, Glyma.16G197400, Glyma.10G095400,
Glyma.06G106000, Glyma.20G061800, Glyma.02G143200, Glyma.14G107200, Glyma.06G282100, Glyma.15G229300, Glyma.13G280100, Glyma.01G161700, Glyma.09G254700, Glyma.08G003400, Glyma.19G177800, Glyma.07G066500, Glyma.20G079400, Glyma.14G184700, Glyma.12G114800, Glyma.07G239500, Glyma.06G322300, Glyma.05G053400, Glyma.10G288900, Glyma.13G309900, Glyma.01G130700, Glyma.09G249100, Glyma.13G052200, Glyma.13G204300, Glyma.04G192300,
Glyma.14G217000, Glyma.19G175000, Glyma.08G230200, Glyma.04G008500, Glyma.18G177300, Glyma.07G268400, Glyma.07G101500, Glyma.06G294500, Glyma.18G001300, Glyma.17G070200, Glyma.20G140100, Glyma.16G134800, Glyma.01G097300, Glyma.02G063400, Glyma.03G176800, Glyma.06G042600, Glyma.10G202000, Glyma.06G159900, Glyma.18G174900, Glyma.13G020100, Glyma.04G189400, Glyma.14G177400, Glyma.04G236900, Glyma.14G004600, Glyma.16G062800,
Glyma.14G029600, Glyma.17G232400, Glyma.17G057500, Glyma.07G266500, Glyma.19G027600, Glyma.08G349900, Glyma.15G207800, Glyma.01G121600, Glyma.03G242800, Glyma.13G367900, Glyma.05G107900, Glyma.17G188500, Glyma.12G100600, Glyma.20G212600, Glyma.13G029600, Glyma.12G218000, Glyma.13G213800, Glyma.11G051900, Glyma.06G261500, Glyma.06G096200, Glyma.06G004700, Glyma.05G147500, Glyma.10G087000, Glyma.04G046400, Glyma.20G182500,
Glyma.19G235900, Glyma.13G002400, Glyma.19G239600, Glyma.19G008900, Glyma.18G113800, Glyma.18G190400, Glyma.08G334700, Glyma.20G166200, Glyma.18G006100, Glyma.13G069500, Glyma.16G040900, Glyma.08G215800, Glyma.08G362500, Glyma.01G092000, Glyma.15G243600, Glyma.15G239800, Glyma.01G182700, Glyma.09G204800, Glyma.20G021300, Glyma.11G175000, Glyma.10G133300, Glyma.06G003000, Glyma.16G084500, Glyma.08G145200, Glyma.05G210500,
Glyma.07G259200, Glyma.09G010000, Glyma.12G213800, Glyma.U006200, Glyma.06G282800, Glyma.15G190300, Glyma.11G042200, Glyma.17G210500, Glyma.10G096300, Glyma.19G072800, Glyma.04G107300, Glyma.14G104800, Glyma.03G227200, Glyma.06G081000, Glyma.18G224900, Glyma.05G179200, Glyma.06G133600, Glyma.06G245300, Glyma.03G161000, Glyma.04G012000, Glyma.10G062700, Glyma.13G279100, Glyma.09G048000, Glyma.06G206400, Glyma.03G080500,
Glyma.06G090800, Glyma.07G217500, Glyma.10G150000, Glyma.06G280800, Glyma.03G198600, Glyma.01G072900, Glyma.01G101700, Glyma.02G256000, Glyma.18G072600, Glyma.04G055900, Glyma.19G165400, Glyma.05G027700, Glyma.16G195700, Glyma.11G007300, Glyma.05G247300, Glyma.03G058900, Glyma.09G029500, Glyma.03G177100, Glyma.11G044500, Glyma.06G319700, Glyma.U005800, Glyma.05G180300, Glyma.09G014600, Glyma.13G010000, Glyma.17G237300,
Glyma.14G008700, Glyma.11G010900, Glyma.11G163200, Glyma.13G300700, Glyma.11G001100, Glyma.20G009100, Glyma.11G100000, Glyma.09G123600, Glyma.U044200, Glyma.18G264200, Glyma.06G122900, Glyma.07G217400, Glyma.08G106300, Glyma.01G043100, Glyma.09G244700, Glyma.15G122800, Glyma.20G069900, Glyma.10G280900, Glyma.03G053500, Glyma.18G112000, Glyma.01G219700, Glyma.10G220000, Glyma.15G136400, Glyma.12G235400, Glyma.18G154900,
Glyma.05G229900, Glyma.06G099200, Glyma.19G003400, Glyma.03G178800, Glyma.13G175900, Glyma.12G081800, Glyma.08G078800, Glyma.20G045000, Glyma.16G058400, Glyma.09G033700, Glyma.12G075600, Glyma.13G180500, Glyma.09G096700, Glyma.01G114100, Glyma.14G144500, Glyma.02G067000, Glyma.19G136600, Glyma.03G262700, Glyma.02G184700, Glyma.07G078100, Glyma.07G236300, Glyma.01G210400, Glyma.07G201100, Glyma.07G172700, Glyma.12G137100,
Glyma.07G273000, Glyma.09G101300, Glyma.10G260800, Glyma.09G244900, Glyma.01G118700, Glyma.17G098000, Glyma.12G219500, Glyma.19G172700, Glyma.13G201500, Glyma.09G254200, Glyma.10G294800, Glyma.13G119000, Glyma.18G256100, Glyma.11G082000, Glyma.03G204300, Glyma.08G215900, Glyma.09G232800, Glyma.13G353000, Glyma.03G161200, Glyma.14G144200, Glyma.04G183300, Glyma.07G255700, Glyma.02G187300, Glyma.08G126100, Glyma.11G055100,
Glyma.19G128700, Glyma.12G075000, Glyma.06G107100, Glyma.11G243700, Glyma.01G088100, Glyma.08G039000, Glyma.01G079200, Glyma.05G035600, Glyma.15G178300, Glyma.16G222300, Glyma.12G072900, Glyma.03G249700, Glyma.08G022200, Glyma.01G103200, Glyma.08G077000, Glyma.13G290900, Glyma.15G245600, Glyma.06G323200, Glyma.13G018100, Glyma.12G222500, Glyma.18G236400, Glyma.14G070500, Glyma.10G121800, Glyma.09G038800, Glyma.14G046300,
Glyma.11G007900, Glyma.08G361700, Glyma.05G054700, Glyma.11G179000, Glyma.09G172600, Glyma.12G210900, Glyma.08G102800, Glyma.09G138900, Glyma.02G010600, Glyma.03G258200, Glyma.14G013400, Glyma.20G070300, Glyma.01G220500, Glyma.16G201500, Glyma.03G111800, Glyma.05G149400, Glyma.14G118400, Glyma.13G192700, Glyma.06G257100, Glyma.06G137800, Glyma.U006400, Glyma.13G366400, Glyma.11G040000, Glyma.02G009600, Glyma.14G102400,
Glyma.02G024600, Glyma.10G119200, Glyma.16G120200, Glyma.17G256100, Glyma.11G254500, Glyma.19G238900, Glyma.02G285200, Glyma.04G201300, Glyma.03G182400, Glyma.17G173300, Glyma.18G260400, Glyma.09G239600, Glyma.01G162600, Glyma.08G268600, Glyma.08G139100, Glyma.05G001500, Glyma.19G234400, Glyma.20G162400, Glyma.12G119300, Glyma.11G075700, Glyma.02G266400, Glyma.13G020400, Glyma.11G230300, Glyma.11G252000, Glyma.15G138400,
Glyma.07G213600, Glyma.01G020500, Glyma.20G043100, Glyma.03G116400, Glyma.17G058900, Glyma.18G194500, Glyma.06G056300, Glyma.15G194800, Glyma.03G055600, Glyma.08G081800, Glyma.02G250900, Glyma.18G118000, Glyma.12G134700, Glyma.20G080300, Glyma.13G270100, Glyma.06G303100, Glyma.12G204400, Glyma.18G302200, Glyma.13G191400, Glyma.14G115900, Glyma.07G187500, Glyma.08G058800, Glyma.08G201700, Glyma.15G138900, Glyma.16G033600,
Glyma.06G298200, Glyma.12G039000, Glyma.U019500, Glyma.09G166700, Glyma.11G145400, Glyma.12G139600, Glyma.06G320100, Glyma.08G268700, Glyma.06G100900, Glyma.10G221800, Glyma.19G080000, Glyma.15G016000, Glyma.20G199700, Glyma.06G306800, Glyma.13G016400, Glyma.12G098700, Glyma.03G018300, Glyma.05G201200, Glyma.02G063200, Glyma.16G112400, Glyma.11G010800, Glyma.12G236000, Glyma.20G190200, Glyma.09G155900, Glyma.13G214100,
Glyma.19G155800, Glyma.13G021700, Glyma.06G239500, Glyma.03G018200, Glyma.13G086500, Glyma.16G009700, Glyma.08G007300, Glyma.10G225100, Glyma.08G019100, Glyma.13G161100, Glyma.19G172000, Glyma.17G087300, Glyma.15G126700, Glyma.01G086200, Glyma.10G020600, Glyma.12G158400, Glyma.08G350700, Glyma.01G235800, Glyma.02G051700, Glyma.12G097500, Glyma.01G088900, Glyma.13G360400, Glyma.10G141200, Glyma.17G009700, Glyma.08G200600,
Glyma.05G003000, Glyma.05G101300, Glyma.15G001500, Glyma.10G054300, Glyma.14G195300, Glyma.01G024100, Glyma.06G293000, Glyma.09G144900, Glyma.02G310500, Glyma.02G228300, Glyma.08G359700, Glyma.11G126400, Glyma.01G224900, Glyma.11G240700, Glyma.02G241500, Glyma.05G153300, Glyma.12G155500, Glyma.16G023400, Glyma.02G230000, Glyma.06G183600, Glyma.19G220000, Glyma.08G039400, Glyma.03G161400, Glyma.06G066700, Glyma.11G018200,
Glyma.11G010600, Glyma.05G170300, Glyma.06G016100, Glyma.15G013500, Glyma.19G130300, Glyma.10G271800, Glyma.08G304700, Glyma.11G160100, Glyma.13G354400, Glyma.05G235700, Glyma.16G011000, Glyma.07G046500, Glyma.09G003000, Glyma.10G183700, Glyma.03G124200, Glyma.09G066400, Glyma.03G000700, Glyma.17G070100, Glyma.18G099300, Glyma.11G201000, Glyma.17G003300, Glyma.08G149800, Glyma.03G213400, Glyma.11G054400, Glyma.04G109500,
Glyma.06G282200, Glyma.15G046200, Glyma.04G125000, Glyma.09G039900, Glyma.05G198600, Glyma.15G047500, Glyma.19G050200, Glyma.06G300900, Glyma.19G120600, Glyma.13G228100, Glyma.10G064000, Glyma.13G320500, Glyma.18G227700, Glyma.08G013600, Glyma.19G128300, Glyma.14G082300, Glyma.10G190600, Glyma.12G123900, Glyma.10G059800, Glyma.05G069500, Glyma.11G105100, Glyma.17G217400, Glyma.14G193600, Glyma.08G328900, Glyma.02G188800,
Glyma.10G031200, Glyma.15G078500, Glyma.09G001300, Glyma.05G087600, Glyma.04G019200, Glyma.17G162400, Glyma.03G181000, Glyma.04G022700, Glyma.03G034600, Glyma.05G130200, Glyma.08G159200, Glyma.19G095900, Glyma.09G278400, Glyma.10G247500, Glyma.12G136800, Glyma.12G183000, Glyma.02G060100, Glyma.17G146000, Glyma.11G153500, Glyma.01G118200, Glyma.09G076200, Glyma.19G099800, Glyma.01G134800, Glyma.01G009100, Glyma.14G104600,
Glyma.07G204900, Glyma.06G280700, Glyma.13G079000, Glyma.04G225400, Glyma.15G150000, Glyma.01G241700, Glyma.17G199700, Glyma.15G031900, Glyma.01G038000, Glyma.17G110200, Glyma.04G134800, Glyma.15G201200, Glyma.10G005200, Glyma.19G090900, Glyma.15G120300, Glyma.16G102800, Glyma.18G239400, Glyma.01G162900, Glyma.13G249900, Glyma.18G248300, Glyma.09G087100, Glyma.10G287500, Glyma.16G172000, Glyma.02G225000, Glyma.18G078100,
Glyma.20G005700, Glyma.18G289400, Glyma.15G037000, Glyma.06G275600, Glyma.17G130700, Glyma.06G276600, Glyma.19G052100, Glyma.07G094700, Glyma.05G052000, Glyma.01G137100, Glyma.19G091100, Glyma.02G131000, Glyma.06G281200, Glyma.15G276800, Glyma.10G133400, Glyma.09G057700, Glyma.08G007400, Glyma.17G248900, Glyma.04G175700, Glyma.09G042400, Glyma.13G085400, Glyma.10G269900, Glyma.13G298100, Glyma.06G186300, Glyma.03G062800,
Glyma.13G330100, Glyma.09G105400, Glyma.12G066300, Glyma.07G069900, Glyma.16G009600, Glyma.06G278400, Glyma.04G154900, Glyma.14G078900, Glyma.08G215700, Glyma.13G041400, Glyma.19G162900, Glyma.17G228000, Glyma.12G190000, Glyma.07G081600, Glyma.08G192500, Glyma.16G112300, Glyma.13G151500, Glyma.03G194700, Glyma.10G269400, Glyma.19G054300, Glyma.14G009500, Glyma.18G220200, Glyma.06G135700, Glyma.04G041200, Glyma.13G069400,
Glyma.15G203000, Glyma.10G237200, Glyma.20G159600, Glyma.15G152400, Glyma.07G238100, Glyma.08G349700, Glyma.13G007100, Glyma.01G017200, Glyma.17G055400, Glyma.13G332900, Glyma.04G046100, Glyma.07G120000, Glyma.20G196400, Glyma.08G281200, Glyma.10G068600, Glyma.10G069100, Glyma.09G222300, Glyma.20G075400, Glyma.09G222800, Glyma.16G001700, Glyma.06G311100, Glyma.09G025200, Glyma.19G120500, Glyma.15G219600, Glyma.12G186900,
Glyma.18G197900, Glyma.17G058200, Glyma.03G149700, Glyma.07G195000, Glyma.03G229000, Glyma.07G257600, Glyma.15G119300, Glyma.17G045900, Glyma.11G098100, Glyma.19G088100, Glyma.06G282000, Glyma.08G100200, Glyma.01G031000, Glyma.15G019800, Glyma.16G116300, Glyma.20G015600, Glyma.05G222300, Glyma.03G011400, Glyma.14G059200, Glyma.13G349400, Glyma.16G180400, Glyma.08G286600, Glyma.06G176600, Glyma.18G188100, Glyma.02G012100,
Glyma.17G121200, Glyma.06G114500, Glyma.08G181000, Glyma.20G147600, Glyma.08G164700, Glyma.11G068200, Glyma.13G035800, Glyma.03G132500, Glyma.13G299600, Glyma.08G067100, Glyma.15G108900, Glyma.06G082200, Glyma.10G011000, Glyma.18G031400, Glyma.07G163400, Glyma.14G158400, Glyma.19G097200, Glyma.05G180600, Glyma.01G168200, Glyma.20G083100, Glyma.02G242800, Glyma.10G151500, Glyma.14G146100, Glyma.17G065100, Glyma.09G095500,
Glyma.13G184600, Glyma.16G139500, Glyma.12G149600, Glyma.17G063100, Glyma.09G123400, Glyma.09G199000, Glyma.07G202300, Glyma.17G091200, Glyma.11G091500, Glyma.01G142700, Glyma.17G226800, Glyma.03G171500, Glyma.15G272500, Glyma.02G086600, Glyma.10G270200, Glyma.13G242800, Glyma.02G093200, Glyma.05G054000, Glyma.04G116700, Glyma.20G106100, Glyma.15G133500, Glyma.15G152200, Glyma.15G139900, Glyma.09G168800, Glyma.12G129800,
Glyma.09G137800, Glyma.05G004900, Glyma.03G055200, Glyma.19G038400, Glyma.11G239000, Glyma.14G100200, Glyma.07G089900, Glyma.16G215700, Glyma.08G034300, Glyma.05G046600, Glyma.05G037000, Glyma.07G206700, Glyma.03G043400, Glyma.06G021000, Glyma.15G215300, Glyma.17G049000, Glyma.18G185700, Glyma.15G277400, Glyma.12G132400, Glyma.04G203500, Glyma.15G009700, Glyma.02G283600, Glyma.08G068600, Glyma.07G123900, Glyma.06G260100,
Glyma.06G130200, Glyma.05G045700, Glyma.15G252700, Glyma.12G112200, Glyma.19G197500, Glyma.15G140700, Glyma.20G066400, Glyma.07G266000, Glyma.18G242400, Glyma.09G107300, Glyma.12G000800, Glyma.14G143000, Glyma.03G097200, Glyma.06G174100, Glyma.04G218500, Glyma.03G064900, Glyma.06G149900, Glyma.01G180400, Glyma.07G191900, Glyma.10G050900, Glyma.12G065800, Glyma.11G168600, Glyma.07G061700, Glyma.04G219700, Glyma.07G265100,
Glyma.18G090300, Glyma.01G140600, Glyma.07G045400, Glyma.19G063400, Glyma.02G162900, Glyma.11G154200, Glyma.01G072100, Glyma.02G186900, Glyma.10G016200, Glyma.09G137100, Glyma.13G297000, Glyma.08G318500, Glyma.19G185000, Glyma.16G159100, Glyma.04G083100, Glyma.03G067600, Glyma.05G201600, Glyma.03G125800, Glyma.10G036200, Glyma.12G099800, Glyma.08G047700, Glyma.01G117700, Glyma.12G045700, Glyma.19G072600, Glyma.09G141800,
Glyma.19G205500, Glyma.12G111200, Glyma.02G102300, Glyma.12G189700, Glyma.12G142700, Glyma.02G181200, Glyma.13G355600, Glyma.11G124500, Glyma.01G208900, Glyma.11G119500, Glyma.02G197500, Glyma.08G084600, Glyma.07G253000, Glyma.02G138200, Glyma.08G313500, Glyma.05G095900, Glyma.08G242700, Glyma.19G240300, Glyma.15G137700, Glyma.08G112200, Glyma.10G213600, Glyma.10G177600, Glyma.03G218800, Glyma.14G027400, Glyma.06G037300,
Glyma.16G059400, Glyma.07G184100, Glyma.03G049900, Glyma.14G162700, Glyma.19G181700, Glyma.10G199200, Glyma.18G009800, Glyma.11G037500, Glyma.01G189500, Glyma.10G143900, Glyma.16G200300, Glyma.08G341600, Glyma.18G107200, Glyma.08G077800, Glyma.11G225900, Glyma.10G020200, Glyma.20G235500, Glyma.15G191800, Glyma.10G260500, Glyma.13G038700, Glyma.03G004700, Glyma.04G151700, Glyma.06G217200, Glyma.07G204100, Glyma.19G117600,
Glyma.18G050000, Glyma.18G249000, Glyma.16G197500, Glyma.02G119000, Glyma.05G242600, Glyma.12G172700, Glyma.08G001800, Glyma.09G018900, Glyma.03G200500, Glyma.02G024800, Glyma.03G131300, Glyma.08G168300, Glyma.15G082900, Glyma.06G291200, Glyma.17G024100, Glyma.06G281900, Glyma.18G281100, Glyma.08G265300, Glyma.01G081500, Glyma.15G213800, Glyma.08G256700, Glyma.19G226000, Glyma.13G356400, Glyma.05G187400, Glyma.02G053600,
Glyma.17G226600, Glyma.03G171800, Glyma.10G241900, Glyma.08G195200, Glyma.06G063900, Glyma.02G138300, Glyma.05G150600, Glyma.13G312000, Glyma.19G057300, Glyma.12G241000, Glyma.15G243000, Glyma.09G133500, Glyma.10G015600, Glyma.05G195200, Glyma.19G093200, Glyma.07G168700, Glyma.11G122400, Glyma.12G125400, Glyma.05G143900, Glyma.04G039100, Glyma.06G064800, Glyma.17G079300, Glyma.14G084900, Glyma.17G232100, Glyma.15G045600,
Glyma.16G034300, Glyma.11G044600, Glyma.18G040200, Glyma.12G188900, Glyma.13G162200, Glyma.01G027300, Glyma.16G211400, Glyma.16G095600, Glyma.03G124400, Glyma.07G227300, Glyma.14G040800, Glyma.12G165000, Glyma.18G108500, Glyma.10G244200, Glyma.02G019000, Glyma.05G060900, Glyma.16G036500, Glyma.09G233100, Glyma.17G068200, Glyma.05G220400, Glyma.03G113000, Glyma.04G074700, Glyma.02G108700, Glyma.16G056100, Glyma.13G013600,
Glyma.13G081400, Glyma.20G124400, Glyma.11G059200, Glyma.10G205900, Glyma.10G224200, Glyma.18G207600, Glyma.20G163900, Glyma.05G103600, Glyma.20G022300, Glyma.20G094400, Glyma.03G228800, Glyma.11G043100, Glyma.01G118300, Glyma.10G232200, Glyma.05G230000, Glyma.06G124300, Glyma.11G084800, Glyma.06G278200, Glyma.03G059400, Glyma.06G307600, Glyma.05G197200, Glyma.18G090500, Glyma.18G185100, Glyma.03G199900, Glyma.01G054300,
Glyma.06G281300, Glyma.05G232500, Glyma.05G025400, Glyma.15G219300, Glyma.17G104900, Glyma.04G166100, Glyma.15G193900, Glyma.15G173600, Glyma.13G266200, Glyma.17G044600, Glyma.11G164600, Glyma.19G092900, Glyma.07G053400, Glyma.04G209600, Glyma.03G069300, Glyma.17G113600, Glyma.17G186600, Glyma.09G190600, Glyma.18G210000, Glyma.01G118900, Glyma.08G199200, Glyma.05G211300, Glyma.13G372800, Glyma.06G155700, Glyma.11G037800,
Glyma.10G066100, Glyma.08G320500, Glyma.15G138600, Glyma.11G205200, Glyma.17G097200, Glyma.19G032600, Glyma.07G165800, Glyma.06G263000, Glyma.10G298900, Glyma.10G263100, Glyma.15G001400, Glyma.17G117600, Glyma.15G198700, Glyma.10G090100, Glyma.08G259200, Glyma.17G036600, Glyma.03G080800, Glyma.02G132700, Glyma.14G156100, Glyma.08G317600, Glyma.02G181400, Glyma.03G034700, Glyma.10G044400, Glyma.16G101400, Glyma.17G224700,
Glyma.04G029200, Glyma.10G012600, Glyma.01G072600, Glyma.15G258000, Glyma.04G108600, Glyma.16G104400, Glyma.18G057700, Glyma.04G121900, Glyma.13G172000, Glyma.13G274200, Glyma.14G147800, Glyma.15G184600, Glyma.17G167100, Glyma.08G260800, Glyma.04G097600, Glyma.02G233500, Glyma.04G122800, Glyma.09G142100, Glyma.04G189100, Glyma.12G119000, Glyma.16G097100, Glyma.12G196600, Glyma.04G208500, Glyma.15G057100, Glyma.13G371800,
Glyma.06G286800, Glyma.06G054100, Glyma.17G194900, Glyma.12G054800, Glyma.19G085100, Glyma.07G045100, Glyma.12G237000, Glyma.11G144800, Glyma.11G208400, Glyma.09G104200, Glyma.01G180600, Glyma.16G159700, Glyma.06G247200, Glyma.20G222200, Glyma.12G152900, Glyma.20G026100, Glyma.02G075600, Glyma.08G199100, Glyma.11G079500, Glyma.09G245500, Glyma.07G224000, Glyma.08G355700
